Organism: Mus musculus (translated from human by orthology)
Evidence: text mining, prediction, high-throughput screens or automatic expansion of pathway diagrams; not curated as such by hand

Text-mined or predicted regulation:
Csf1r (Macrophage colony-stimulating factor 1 receptor) acts on [this gene product] [Sparser; PMID 17512498]
Ptk2b (Protein-tyrosine kinase 2-beta) acts on [this gene product] [REACH, Sparser; PMID 28478037]
Transcription factors without a cited paper, each regulates transcription of [this gene product]: Egr1, Ets1, Fos, Prdm14 [PAZAR, DoRothEA confidence D]; Foxj2, Irf3, Nfya, Nfyb, Nrf1, Sp2, Sp4, Tbp [ReMap, DoRothEA confidence D]; Hnf4a [ARACNe-GTEx, PAZAR, DoRothEA confidence D]; Tfap2c [ARACNe-GTEx, HOCOMOCO, PAZAR, DoRothEA confidence B]; Vdr [ARACNe-GTEx, ReMap, DoRothEA confidence C]
Phosphorylation at Tyr250 by Lif [REACH, Sparser; PMID 17368569, 17512498]; Ptk2b [REACH, Sparser; PMID 28478037]

Target: Stap2
Identifier: Q8R0L1
Protein name: Signal-transducing adaptor protein 2